Myo-inositol biosynthesis in Trichophyton violaceum

Class: Polyol metabolism. Proteins placed by automatic annotation (unreviewed entries).

Sub-pathway: myo-inositol from D-glucose 6-phosphate
Step 1 of 2: inositol-3-phosphate synthase (EC 5.5.1.4). Genes: A7D00_5530 (A0A178FC39)
  D-glucose 6-phosphate = 1D-myo-inositol 3-phosphate [RHEA:10716]
